Complex: Predicted complex DPH5-GSX1-OR1M1
Organism: Homo sapiens
Complex Portal accession: CPX-21179

Components:
OR1M1 (Olfactory receptor 1M1, UniProt Q8NGA1)
DPH5 (Diphthine methyl ester synthase, UniProt Q9H2P9)
GSX1 (GS homeobox 1, UniProt Q9H4S2)

hu.MAP: huMAP3_01595.1
Evidence: machine learning method evidence used in automatic assertion (ECO:0008004)